Chromatin organisation > DNA methylation > RNA-directed DNA methylation (RdDM) pathway
Petunia axillaris, MapMan bin assignment (PLAZA 5.0)

Identifier: 12.5.1
Parent bin: Chromatin organisation > DNA methylation
Child terms with annotated genes: Chromatin organisation > DNA methylation > RNA-directed DNA methylation (RdDM) pathway > methyl-DNA-binding factor (SUVH2/9) (2); Chromatin organisation > DNA methylation > RNA-directed DNA methylation (RdDM) pathway > RDR2-polymerase accessory protein (CLSY1/2) (1); Chromatin organisation > DNA methylation > RNA-directed DNA methylation (RdDM) pathway > de novo DNA methylase (DRM) (3); Chromatin organisation > DNA methylation > RNA-directed DNA methylation (RdDM) pathway > ribonuclease (RTL2) (1); Chromatin organisation > DNA methylation > RNA-directed DNA methylation (RdDM) pathway > siRNA-integrating factor (AGO) (4); Chromatin organisation > DNA methylation > RNA-directed DNA methylation (RdDM) pathway > DNA methylation accessory complex (DDR) (5); Chromatin organisation > DNA methylation > RNA-directed DNA methylation (RdDM) pathway > non-canonical RdDM pathway (3); Chromatin organisation > DNA methylation > RNA-directed DNA methylation (RdDM) pathway > downstream SUVH-DNAJ methylation reader complex (6); Chromatin organisation > DNA methylation > RNA-directed DNA methylation (RdDM) pathway > auxiliary factor (MORC) (6); Chromatin organisation > DNA methylation > RNA-directed DNA methylation (RdDM) pathway > stabilization factor (SGS3) (2); Chromatin organisation > DNA methylation > RNA-directed DNA methylation (RdDM) pathway > regulatory protein (IDN/IDP) (6); Chromatin organisation > DNA methylation > RNA-directed DNA methylation (RdDM) pathway > RNA polymerase-V auxiliary factor (KTF1/SPT5L) (1); Chromatin organisation > DNA methylation > RNA-directed DNA methylation (RdDM) pathway > RNA polymerase-IV/V auxiliary factor (RDM4) (1); Chromatin organisation > DNA methylation > RNA-directed DNA methylation (RdDM) pathway > RNA polymerase-IV-positioning factor (SHH) (4); Chromatin organisation > DNA methylation > RNA-directed DNA methylation (RdDM) pathway > endoribonuclease (DCL3) (1); Chromatin organisation > DNA methylation > RNA-directed DNA methylation (RdDM) pathway > ssRNA polymerase (RDR2) (1)

Chromatin organisation > DNA methylation > RNA-directed DNA methylation (RdDM) pathway > methyl-DNA-binding factor (SUVH2/9) (2):
Peaxi162Scf00531g00022, Peaxi162Scf00169g00016

Chromatin organisation > DNA methylation > RNA-directed DNA methylation (RdDM) pathway > RDR2-polymerase accessory protein (CLSY1/2) (1):
Peaxi162Scf00284g00316

Chromatin organisation > DNA methylation > RNA-directed DNA methylation (RdDM) pathway > de novo DNA methylase (DRM) (3):
Peaxi162Scf00089g00638, Peaxi162Scf00326g00710, Peaxi162Scf00005g00086

Chromatin organisation > DNA methylation > RNA-directed DNA methylation (RdDM) pathway > ribonuclease (RTL2) (1):
Peaxi162Scf00339g00079

Chromatin organisation > DNA methylation > RNA-directed DNA methylation (RdDM) pathway > siRNA-integrating factor (AGO) (4):
Peaxi162Scf01333g00148, Peaxi162Scf00050g00169, Peaxi162Scf00973g00316, Peaxi162Scf00220g00110

Chromatin organisation > DNA methylation > RNA-directed DNA methylation (RdDM) pathway > DNA methylation accessory complex (DDR) (5):
Peaxi162Scf00016g00426, Peaxi162Scf00618g00337, Peaxi162Scf00245g00106, Peaxi162Scf00092g00016, Peaxi162Scf00740g00139

Chromatin organisation > DNA methylation > RNA-directed DNA methylation (RdDM) pathway > non-canonical RdDM pathway (3):
Peaxi162Scf01385g00034, Peaxi162Scf00623g00518, Peaxi162Scf00083g01229

Chromatin organisation > DNA methylation > RNA-directed DNA methylation (RdDM) pathway > downstream SUVH-DNAJ methylation reader complex (6):
Peaxi162Scf00299g00082, Peaxi162Scf00719g00042, Peaxi162Scf00152g00093, Peaxi162Scf00003g00536, Peaxi162Scf00979g00003, Peaxi162Scf41426g00001

Chromatin organisation > DNA methylation > RNA-directed DNA methylation (RdDM) pathway > auxiliary factor (MORC) (6):
Peaxi162Scf00689g00123, Peaxi162Scf00084g01217, Peaxi162Scf00037g00714, Peaxi162Scf00257g00217, Peaxi162Scf00516g00215, Peaxi162Scf00677g00217

Chromatin organisation > DNA methylation > RNA-directed DNA methylation (RdDM) pathway > stabilization factor (SGS3) (2):
Peaxi162Scf00579g00049, Peaxi162Scf00651g00012

Chromatin organisation > DNA methylation > RNA-directed DNA methylation (RdDM) pathway > regulatory protein (IDN/IDP) (6):
Peaxi162Scf00332g00429, Peaxi162Scf00498g00445, Peaxi162Scf00658g00840, Peaxi162Scf00774g00120, Peaxi162Scf00835g00112, Peaxi162Scf00886g00015

Chromatin organisation > DNA methylation > RNA-directed DNA methylation (RdDM) pathway > RNA polymerase-V auxiliary factor (KTF1/SPT5L) (1):
Peaxi162Scf00145g00221

Chromatin organisation > DNA methylation > RNA-directed DNA methylation (RdDM) pathway > RNA polymerase-IV/V auxiliary factor (RDM4) (1):
Peaxi162Scf00390g00528

Chromatin organisation > DNA methylation > RNA-directed DNA methylation (RdDM) pathway > RNA polymerase-IV-positioning factor (SHH) (4):
Peaxi162Scf00027g00138, Peaxi162Scf00038g00917, Peaxi162Scf00247g00317, Peaxi162Scf00699g00021

Chromatin organisation > DNA methylation > RNA-directed DNA methylation (RdDM) pathway > endoribonuclease (DCL3) (1):
Peaxi162Scf00922g00316

Chromatin organisation > DNA methylation > RNA-directed DNA methylation (RdDM) pathway > ssRNA polymerase (RDR2) (1):
Peaxi162Scf00017g02624
